L-methionine biosynthesis via de novo pathway in Pichia inconspicua

Class: Amino-acid biosynthesis. Proteins placed by automatic annotation (unreviewed entries).

Sub-pathway: L-homoserine from L-aspartate
Step 3 of 3: homoserine dehydrogenase (EC 1.1.1.3). Genes: CANINC_001501 (A0A4T0X3Q7)
  L-homoserine + NADP(+) = L-aspartate 4-semialdehyde + NADPH + H(+) [RHEA:15761]

Not placed at a step:
Other members. Genes: CANINC_000252 (A0A4T0X8S1)
